# Cell division > meiotic recombination > meiotic double strand break initiation > accessory protein (PRD1/MEI1)

Organism: Arabidopsis thaliana
Source: MapMan bin assignment (MapMan store resource 532)

Genes assigned to this bin (1):
- PRD1 (putative recombination initiation defect 1)

Identifier: 13.3.2.2
Parent bin: Cell division > meiotic recombination > meiotic double strand break initiation
